Pentose phosphate pathway in Emticicia agri

Class: Carbohydrate degradation. Proteins placed by automatic annotation (unreviewed entries).

Sub-pathway: D-glyceraldehyde 3-phosphate and beta-D-fructose 6-phosphate from D-ribose 5-phosphate and D-xylulose 5-phosphate (non-oxidative stage)
Step 2 of 3: transaldolase (EC 2.2.1.2). Genes: fsa (EWM59_17505, A0A4Q5LWY3), fsa (EWM59_04990, A0A4Q5M3D4)
  D-sedoheptulose 7-phosphate + D-glyceraldehyde 3-phosphate = D-erythrose 4-phosphate + beta-D-fructose 6-phosphate [RHEA:17053]
